Pathway: Phosphatidylinositol signaling system - Ixodes scapularis (black-legged tick)
KEGG pathway isc04070
Organism: Ixodes scapularis (black-legged tick) (Eukaryotes > Animals > other Arthropods > Chelicerates)
Projected from a reference pathway through KEGG orthologs, so not all of it need apply to this organism.
Class: Environmental Information Processing > Signal transduction

Reactions:
myo-Inositol + CDP-diacylglycerol => 1-Phosphatidyl-D-myo-inositol. CDP-diacylglycerol + myo-Inositol <=> CMP + 1-Phosphatidyl-D-myo-inositol (R01802, EC 2.7.8.11). Catalysed by CDP-diacylglycerol--inositol 3-phosphatidyltransferase: Pis (8040333).
1-Phosphatidyl-D-myo-inositol => 1,2-Diacyl-sn-glycerol + Inositol 1-phosphate. 1-Phosphatidyl-D-myo-inositol + H2O <=> Inositol 1-phosphate + 1,2-Diacyl-sn-glycerol (R03332, EC 3.1.4.11). Catalysed by phosphatidylinositol phospholipase C, gamma-1: sl (8024678); phosphatidylinositol phospholipase C, beta: norpA (8025439), Plc21C (8025440).
1,2-Diacyl-sn-glycerol => Phosphatidate. ATP + 1,2-Diacyl-sn-glycerol <=> ADP + Phosphatidate (R02240, EC 2.7.1.107). Catalysed by diacylglycerol kinase (ATP): rdgA (115311313), Dgk (8028078), 8052826.
Phosphatidate => CDP-diacylglycerol. CTP + Phosphatidate <=> Diphosphate + CDP-diacylglycerol (R01799, EC 2.7.7.41). Catalysed by phosphatidate cytidylyltransferase: Cds (8040547).
1-Phosphatidyl-D-myo-inositol => 1-Phosphatidyl-1D-myo-inositol 4-phosphate. ATP + 1-Phosphatidyl-D-myo-inositol <=> ADP + 1-Phosphatidyl-1D-myo-inositol 4-phosphate (R03361, EC 2.7.1.67). Catalysed by phosphatidylinositol 4-kinase A: Pi4KIIIalpha (115323620); phosphatidylinositol 4-kinase type 2: Pi4KIIalpha (8024154); phosphatidylinositol 4-kinase B: fwd (8035929).
1-Phosphatidyl-1D-myo-inositol 4-phosphate => 1-Phosphatidyl-D-myo-inositol 4,5-bisphosphate. ATP + 1-Phosphatidyl-1D-myo-inositol 4-phosphate <=> ADP + 1-Phosphatidyl-D-myo-inositol 4,5-bisphosphate (R03469, EC 2.7.1.68). Catalysed by 1-phosphatidylinositol-4-phosphate 5-kinase: 8037877.
1-Phosphatidyl-D-myo-inositol 4,5-bisphosphate => D-myo-Inositol 1,4,5-trisphosphate + 1,2-Diacyl-sn-glycerol. 1-Phosphatidyl-D-myo-inositol 4,5-bisphosphate + H2O <=> D-myo-Inositol 1,4,5-trisphosphate + 1,2-Diacyl-sn-glycerol (R03435, EC 3.1.4.11). Catalysed by phosphatidylinositol phospholipase C, gamma-1: sl; phosphatidylinositol phospholipase C, beta: norpA, Plc21C.
D-myo-Inositol 1,4,5-trisphosphate => 1D-myo-Inositol 1,4-bisphosphate. D-myo-Inositol 1,4,5-trisphosphate + H2O <=> 1D-myo-Inositol 1,4-bisphosphate + Orthophosphate (R03394, EC 3.1.3.56). Catalysed by inositol polyphosphate 5-phosphatase INPP5A: 5PtaseI (8052457).
1D-myo-Inositol 1,3,4,5-tetrakisphosphate => 1D-myo-Inositol 1,3,4-trisphosphate. 1D-myo-Inositol 1,3,4,5-tetrakisphosphate + H2O <=> 1D-myo-Inositol 1,3,4-trisphosphate + Orthophosphate (R03430, EC 3.1.3.56). Catalysed by inositol polyphosphate 5-phosphatase INPP5A: 5PtaseI.
Phytic acid => 1-Diphosinositol pentakisphosphate. ATP + Phytic acid <=> ADP + 1-Diphosinositol pentakisphosphate (R05799, EC 2.7.4.24). Catalysed by inositol-hexakisphosphate/diphosphoinositol-pentakisphosphate 1-kinase: l(1)G0196 (115320464).
1-Diphosinositol pentakisphosphate => 1D-myo-Inositol 1,5-bis(diphosphate) 2,3,4,6-tetrakisphosphate. ATP + 1-Diphosinositol pentakisphosphate <=> ADP + 1D-myo-Inositol 1,5-bis(diphosphate) 2,3,4,6-tetrakisphosphate (R10548, EC 2.7.4.21). Catalysed by inositol-hexakisphosphate 5-kinase: 115317279, 8035397.
Phytic acid => 5-PP-InsP5. ATP + Phytic acid <=> ADP + 5-PP-InsP5 (R09087, EC 2.7.4.21). Catalysed by inositol-hexakisphosphate 5-kinase: 115317279, 8035397.
5-PP-InsP5 => 1D-myo-Inositol 1,5-bis(diphosphate) 2,3,4,6-tetrakisphosphate. ATP + 5-PP-InsP5 <=> ADP + 1D-myo-Inositol 1,5-bis(diphosphate) 2,3,4,6-tetrakisphosphate (R08964, EC 2.7.4.24). Catalysed by inositol-hexakisphosphate/diphosphoinositol-pentakisphosphate 1-kinase: l(1)G0196.
1-Phosphatidyl-D-myo-inositol 4,5-bisphosphate => 1-Phosphatidyl-1D-myo-inositol 4-phosphate. 1-Phosphatidyl-D-myo-inositol 4,5-bisphosphate + H2O <=> 1-Phosphatidyl-1D-myo-inositol 4-phosphate + Orthophosphate (R04404, EC 3.1.3.36). Catalysed by synaptojanin: Synj (8030160).
1-Phosphatidyl-D-myo-inositol => 1-Phosphatidyl-1D-myo-inositol 3-phosphate. ATP + 1-Phosphatidyl-D-myo-inositol <=> ADP + 1-Phosphatidyl-1D-myo-inositol 3-phosphate (R03362, EC 2.7.1.137). Catalysed by phosphatidylinositol 3-kinase: Pi3K59F (8034579).
1-Phosphatidyl-1D-myo-inositol 3-phosphate => 1-Phosphatidyl-1D-myo-inositol 3,5-bisphosphate. ATP + 1-Phosphatidyl-1D-myo-inositol 3-phosphate <=> ADP + 1-Phosphatidyl-1D-myo-inositol 3,5-bisphosphate (R05802, EC 2.7.1.150). Catalysed by 1-phosphatidylinositol-3-phosphate 5-kinase: fab1 (8023334).
1-Phosphatidyl-1D-myo-inositol 3,5-bisphosphate => 1-Phosphatidyl-1D-myo-inositol 5-phosphate. 1-Phosphatidyl-1D-myo-inositol 3,5-bisphosphate + H2O <=> 1-Phosphatidyl-1D-myo-inositol 5-phosphate + Orthophosphate (R10928, EC 3.1.3.95). Catalysed by myotubularin-related protein 1/2: mtm (8034217); myotubularin-related protein 6/7/8: Mtmr6 (8053420).
1-Phosphatidyl-D-myo-inositol 4,5-bisphosphate => Phosphatidylinositol-3,4,5-trisphosphate. ATP + 1-Phosphatidyl-D-myo-inositol 4,5-bisphosphate <=> ADP + Phosphatidylinositol-3,4,5-trisphosphate (R04545, EC 2.7.1.153). Catalysed by phosphatidylinositol-4,5-bisphosphate 3-kinase catalytic subunit alpha/beta/delta: 8042151.
1-Phosphatidyl-D-myo-inositol 4,5-bisphosphate => 1-Phosphatidyl-1D-myo-inositol 5-phosphate. 1-Phosphatidyl-D-myo-inositol 4,5-bisphosphate + H2O <=> 1-Phosphatidyl-1D-myo-inositol 5-phosphate + Orthophosphate (R08981, EC 3.1.3.78). Catalysed by phosphatidylinositol-4,5-bisphosphate 4-phosphatase: 8031937.
Phosphatidylinositol-3,4,5-trisphosphate => 1-Phosphatidyl-1D-myo-inositol 3,4-bisphosphate. Phosphatidylinositol-3,4,5-trisphosphate + H2O <=> 1-Phosphatidyl-1D-myo-inositol 3,4-bisphosphate + Orthophosphate (R09827, EC 3.1.3.36). Catalysed by synaptojanin: Synj.
1-Phosphatidyl-1D-myo-inositol 4-phosphate => 1,2-Diacyl-sn-glycerol + 1D-myo-Inositol 1,4-bisphosphate. 1-Phosphatidyl-1D-myo-inositol 4-phosphate + H2O <=> 1D-myo-Inositol 1,4-bisphosphate + 1,2-Diacyl-sn-glycerol (R10952, EC 3.1.4.11). Catalysed by phosphatidylinositol phospholipase C, gamma-1: sl; phosphatidylinositol phospholipase C, beta: norpA, Plc21C.
1-Phosphatidyl-D-myo-inositol => 1-Phosphatidyl-1D-myo-inositol 5-phosphate. ATP + 1-Phosphatidyl-D-myo-inositol <=> ADP + 1-Phosphatidyl-1D-myo-inositol 5-phosphate (R10951, EC 2.7.1.150). Catalysed by 1-phosphatidylinositol-3-phosphate 5-kinase: fab1.

Other genes on the map:
Itpr (8042698): inositol 1,4,5-trisphosphate receptor type 1 isoform X2 [K04958]
Pkc53E (8032520): protein kinase C, brain isozyme isoform X1 [K02677; EC 2.7.11.13]
8024233: LOW QUALITY PROTEIN: calmodulin-beta [K02183]
8034870: calmodulin [K02183]
8042435: calmodulin-beta-like [K02183]
